Coenzyme F420 biosynthesis in Pseudonocardia hydrocarbonoxydans

Class: Cofactor biosynthesis. Proteins placed by automatic annotation (unreviewed entries).

Member: phosphoenolpyruvate guanylyltransferase (EC 2.7.7.105). Genes: cofC (PHY01_14460, A0A4Y3WJY4)
  phosphoenolpyruvate + GTP + H(+) = enolpyruvoyl-2-diphospho-5'-guanosine + diphosphate [RHEA:30519]
